Taurine and hypotaurine metabolism - Fusobacterium ulcerans
KEGG pathway ful00430
Organism: Fusobacterium ulcerans (Prokaryotes > Bacteria > Fusobacteriota > Fusobacterium)
Projected from a reference pathway through KEGG orthologs, so not all of it need apply to this organism.
Class: Metabolism > Metabolism of other amino acids

[Phosphate acetyltransferase-acetate kinase pathway, acetyl-CoA => acetate (module M00579, complete in this genome)]
Step 1: Acetyl-CoA <=> Acetyl phosphate. Acetyl-CoA + Orthophosphate <=> CoA + Acetyl phosphate (R00230, EC 2.3.1.8). Catalysed by phosphate acetyltransferase: pta (C4N20_11090); putative phosphotransacetylase: C4N20_01465.
Step 2: Acetyl phosphate <=> Acetate. ATP + Acetate <=> ADP + Acetyl phosphate (R00315, EC 2.7.2.1). Catalysed by acetate kinase: C4N20_11085.

[Further reactions]
* Taurine => 5-L-Glutamyl-taurine. (5-L-Glutamyl)-peptide + Taurine <=> Peptide + 5-L-Glutamyl-taurine (R01687, EC 2.3.2.2). Catalysed by gamma-glutamyltranspeptidase / glutathione hydrolase: ggt (C4N20_00880), ggt (C4N20_09780), ggt (C4N20_10035), ggt (C4N20_10040).
* L-Alanine <=> Pyruvate. L-Alanine + NAD+ + H2O <=> Pyruvate + Ammonia + NADH + H+ (R00396, EC 1.4.1.1). Catalysed by alanine dehydrogenase: C4N20_11045.

[Modules complete in this genome]
* Phosphate acetyltransferase-acetate kinase pathway, acetyl-CoA => acetate (M00579)
